Organism: Culex quinquefasciatus. Proteins placed by automatic annotation (unreviewed entries).

Member: tRNA carboxymethyluridine synthase (EC 2.3.1.311). Genes: 6035787 (B0WB27)
  uridine(34) in tRNA + acetyl-CoA + S-adenosyl-L-methionine + H2O = 5-(carboxymethyl)uridine(34) in tRNA + 5'-deoxyadenosine + L-methionine + CoA + 2 H(+) [RHEA:61020]
Other members. Genes: 6039341 (B0WJQ6), 6041437 (B0WPR3), 6047367 (B0X467), 6049650 (B0X9Q1), 6054042 (B0XK53)

Pathway: 5-methoxycarbonylmethyl-2-thiouridine-tRNA biosynthesis (trna modification) in Culex quinquefasciatus.
